# Citrobacter freundii 705SK3

Carbohydrate-active enzymes of this genome, by CAZy family (locus or protein name [GenBank protein]).
Taxonomy ID: 546
Lineage: cellular organisms; Bacteria; Pseudomonadati; Pseudomonadota; Gammaproteobacteria; Enterobacterales; Enterobacteriaceae; Citrobacter; complex; Citrobacter freundii
Glycoside Hydrolases (GH) in 60 proteins; GlycosylTransferases (GT) in 46 proteins; Carbohydrate Esterases (CE) in 5 proteins; Carbohydrate-Binding Modules (CBM) in 8 proteins

GH1
  CES93_05440 [ASG46917.1]
  CES93_06610 [ASG43322.1]
  CES93_04155 [ASG42881.1]
  CES93_00225 [ASG42170.1]
GH2
  CES93_03190 [ASG42710.1]
  CES93_04395 (LacZ) [ASG42921.1]
  CES93_20315 (LacZ) [ASG45783.1]
  CES93_27130 (LacZ) [ASG47205.1]
GH3
  CES93_15585 [ASG44950.1]
  CES93_08560 [ASG43677.1]
GH4
  CES93_23980 [ASG46449.1]
  CES93_14955 [ASG44843.1]
GH13
  CES93_22975 (TreC) [ASG46276.1]
  CES93_23000 [ASG46280.1]
  CES93_00890 [ASG42290.1]
  CES93_11780 [ASG44264.1]
  CES93_09930 [ASG43931.1]
GH18
  CES93_15185 [ASG44884.1]
GH19
  CES93_12680 [ASG44429.1]
GH23
  CES93_03840 [ASG42829.1]
  CES93_22245 [ASG46141.1]
  CES93_06270 [ASG43257.1]
  CES93_11080 (EmtA) [ASG44141.1]
GH23+CBM50+CBM50
  CES93_21015 [ASG45914.1]
GH24
  CES93_12125 [ASG44328.1]
  CES93_25275 [ASG46669.1]
  CES93_10590 [ASG44049.1]
  CES93_01160 [ASG42339.1]
  CES93_09325 [ASG43817.1]
GH31
  CES93_25610 [ASG46731.1]
  CES93_00430 [ASG42206.1]
  CES93_22105 [ASG46114.1]
GH32
  CES93_11210 [ASG44166.1]
  CES93_23700 [ASG46404.1]
GH37
  CES93_11125 (TreA) [ASG44149.1]
  CES93_01175 (TreF) [ASG42342.1]
GH38
  CES93_22995 [ASG46279.1]
GH43
  CES93_21585 [ASG46016.1]
GH63
  CES93_03170 [ASG42706.1]
GH65
  CES93_11815 [ASG46965.1]
GH73
  CES93_15905 (FlgJ) [ASG45008.1]
GH77
  CES93_01550 [ASG42413.1]
GH88
  CES93_03580 [ASG42781.1]
GH102
  CES93_04865 [ASG43004.1]
GH103
  CES93_05515 [ASG43130.1]
GH104
  CES93_14680 [ASG44795.1]
GH105
  CES93_10245 [ASG43986.1]
GH127
  CES93_00815 [ASG42277.1]
GH154
  CES93_03570 [ASG42779.1]
GH186
  CES93_16065 (MdoG) [ASG47011.1]
  CES93_12480 (MdoD) [ASG44393.1]
GHnc
  CES93_28200 (fragment) [ASG47487.1]
  CES93_00125 [ASG46873.1]
  CES93_27705 [ASG47303.1]
  CES93_00900 [ASG42291.1]
  CES93_15815 [ASG44991.1]
GT2
  CES93_00655 [ASG42247.1]
  CES93_08980 [ASG46945.1]
  CES93_16060 [ASG45036.1]
  CES93_04600 (fragment) [ASG42958.1]
  CES93_07935 [ASG43564.1]
  CES93_14530 [ASG44767.1]
  CES93_09000 (WcaE) [ASG43758.1]
  CES93_09110 [ASG43779.1]
  CES93_05855 [ASG43188.1]
GT2+GT25
  CES93_20805 [ASG45874.1]
GT4
  CES93_00595 [ASG42235.1]
  CES93_09025 (WcaI) [ASG43763.1]
  CES93_09055 (WcaL) [ASG43769.1]
  CES93_00605 [ASG42237.1]
  CES93_05860 [ASG43189.1]
  CES93_05865 [ASG43190.1]
  CES93_09075 [ASG43773.1]
  CES93_09085 [ASG43775.1]
GT5
  CES93_01510 [ASG42406.1]
GT8
  CES93_00615 [ASG42239.1]
  CES93_00610 [ASG42238.1]
GT9
  CES93_00590 [ASG42234.1]
  CES93_00635 [ASG42243.1]
  CES93_00630 [ASG42242.1]
GT19
  CES93_21165 [ASG45936.1]
GT20
  CES93_10150 [ASG43969.1]
GT25
  CES93_00620 [ASG42240.1]
GT26
  CES93_26010 [ASG46797.1]
GT28
  CES93_21690 (MurG) [ASG46034.1]
GT30
  CES93_00585 [ASG42233.1]
GT35
  CES93_01545 [ASG42412.1]
  CES93_01515 [ASG42407.1]
GT51
  CES93_01660 [ASG42434.1]
  CES93_02555 [ASG42592.1]
  CES93_06485 [ASG43300.1]
  CES93_21350 (MrcB) [ASG45972.1]
GT56
  CES93_26020 [ASG46799.1]
GT73
  CES93_15355 (WaaZ) [ASG44913.1]
GT80
  CES93_20815 [ASG45876.1]
GT83
  CES93_07920 [ASG43561.1]
GT119
  CES93_21695 [ASG46035.1]
  CES93_18095 [ASG45402.1]
GT120
  CES93_26015 [ASG46798.1]
GT121
  CES93_00625 [ASG42241.1]
GTnc
  CES93_08990 (WcaC) [ASG43756.1]
CE4+GH153
  CES93_04595 (PgaB) [ASG42957.1]
CE8
  CES93_17405 [ASG47018.1]
CE9
  CES93_02885 (NagA) [ASG42654.1]
  CES93_17925 [ASG45377.1]
CE11
  CES93_21660 [ASG46028.1]
CBM34+GH13
  CES93_20015 [ASG45730.1]
CBM48+GH13
  CES93_01500 (GlgX) [ASG42404.1]
  CES93_01495 (GlgB) [ASG42403.1]
CBM50
  CES93_04230 [ASG46911.1]
  CES93_10350 [ASG44007.1]
  CES93_05715 [ASG43163.1]
  CES93_05155 (NlpD) [ASG43060.1]